# Protein homeostasis > ubiquitin-proteasome system > ubiquitin-fold protein conjugation > RUB/NEDD8 conjugation (neddylation) > RUB ligase E3 activities

Organism: Olea europaea
Source: MapMan bin assignment (PLAZA 5.0)

Protein homeostasis > ubiquitin-proteasome system > ubiquitin-fold protein conjugation > RUB/NEDD8 conjugation (neddylation) > RUB ligase E3 activities > RUB ligase E3 protein (RBX1) (3):
- Oeu023882.1
- Oeu035622.1
- Oeu063451.1

Protein homeostasis > ubiquitin-proteasome system > ubiquitin-fold protein conjugation > RUB/NEDD8 conjugation (neddylation) > RUB ligase E3 activities > RUB ligase E3 protein (DCN1) (2):
Oeu034052.1 Oeu044963.4

Identifier: 19.2.2.3.4
Parent bin: Protein homeostasis > ubiquitin-proteasome system > ubiquitin-fold protein conjugation > RUB/NEDD8 conjugation (neddylation)
Child terms with annotated genes: Protein homeostasis > ubiquitin-proteasome system > ubiquitin-fold protein conjugation > RUB/NEDD8 conjugation (neddylation) > RUB ligase E3 activities > RUB ligase E3 protein (RBX1) (3); Protein homeostasis > ubiquitin-proteasome system > ubiquitin-fold protein conjugation > RUB/NEDD8 conjugation (neddylation) > RUB ligase E3 activities > RUB ligase E3 protein (DCN1) (2)
